Organism: Homo sapiens

Components:
- INSRR (Insulin receptor-related protein, UniProt P14616)
- DEFB116 (Beta-defensin 116, UniProt Q30KQ4)

hu.MAP: huMAP3_00041.1
Evidence: machine learning method evidence used in automatic assertion (ECO:0008004)

Complex: Predicted complex DEFB116-INSRR
Complex Portal accession: CPX-20915